One subsystem of AGORA2 Paraeggerthella hongkongensis RC2 2, a genome-scale metabolic model of Paraeggerthella hongkongensis RC2 2, version 2.01: 10 reactions and 9 genes.
Reactions are grouped by the subsystem they have in other AGORA2 strains.

1. NAD Kinase, EC 2.7.1.23
   ATP + Nicotinamide adenine dinucleotide → ADP + proton + Nicotinamide adenine dinucleotide phosphate  (cytoplasm)
   Genes: C1879_RS07855
   Rhea 18632; KEGG R00104; MetaNetX MNXR101882

2. NAD kinase (dTTP), EC 2.7.1.23
   dTTP + Nicotinamide adenine dinucleotide → dTDP + proton + Nicotinamide adenine dinucleotide phosphate  (cytoplasm)
   Genes: C1879_RS07855
   MetaNetX MNXR94325

3. Purine-Nucleoside Phosphorylase, EC 2.4.2.-, 2.4.2.1
   hydrogenphosphate + N-Ribosylnicotinamide ⇌ proton + Nicotinamide + alpha-D-Ribose 1-phosphate  (cytoplasm)
   Genes: C1879_RS06665
   KEGG R02294; MetaNetX MNXR103048

4. nicotinamidase, EC 3.5.1.19
   Water + Nicotinamide → Nicotinate + Ammonium  (cytoplasm)
   Genes: C1879_RS04840 or C1879_RS02385
   MetaNetX MNXR83458

5. NAPRTase, EC 2.4.2.11
   proton + Nicotinate + 5-Phospho-alpha-D-ribose 1-diphosphate → Nicotinate D-ribonucleotide + Diphosphate  (cytoplasm)
   Genes: C1879_RS11805
   MetaNetX MNXR101910

6. Nicotinate-Nucleotide Adenylyltransferase, EC 2.7.7.1, 2.7.7.18
   ATP + proton + Nicotinate D-ribonucleotide → Deamino-NAD+ + Diphosphate  (cytoplasm)
   Genes: C1879_RS09985
   Rhea 22863; KEGG R03005; MetaNetX MNXR101978

7. NAD synthase (nh3), EC 6.3.1.5, 6.3.5.1
   ATP + Deamino-NAD+ + Ammonium → AMP + proton + Nicotinamide adenine dinucleotide + Diphosphate  (cytoplasm)
   Genes: C1879_RS08135
   Rhea 21191; KEGG R00189; MetaNetX MNXR101897

8. Nicotinate-nucleotide dimethylbenzimidazole phosphoribosyltransferase, EC 2.4.2.21
   5,6-Dimethylbenzimidazole + Nicotinate D-ribonucleotide → N1-(5-Phospho-alpha-D-ribosyl)-5,6-dimethylbenzimidazole + proton + Nicotinate  (cytoplasm)
   MetaNetX MNXR3837

9. nucleotide phosphatase, EC 2.4.2.1
   proton + Nicotinate + alpha-D-Ribose 1-phosphate ⇌ Nicotinate D-ribonucleoside + hydrogenphosphate  (cytoplasm)
   Genes: C1879_RS06665
   MetaNetX MNXR3856

10. Nicotinate D-Ribonucleotide Phosphohydrolase, EC 3.1.3.-, 3.1.3.5
   Water + Nicotinate D-ribonucleotide → Nicotinate D-ribonucleoside + hydrogenphosphate  (cytoplasm)
   Genes: C1879_RS05245 or C1879_RS05135
   Rhea 30938; KEGG R03346; MetaNetX MNXR102027

Subsystem: NAD metabolism